Sulfoquinovose metabolism - Sulfitobacter pontiacus
KEGG pathway spot00566
Organism: Sulfitobacter pontiacus (Prokaryotes > Bacteria > Alphaproteobacteria > Sulfitobacter)
Genes are placed on KEGG's reference pathway by orthology. The organism may not use every step.
Only part of this genome's gene assignments is listed here.

[Reactions]
Links (R)-2,3-Dihydroxypropane-1-sulfonate and (2R)-3-Sulfolactate. (R)-2,3-Dihydroxypropane-1-sulfonate + 2 NAD+ + H2O <=> (2R)-3-Sulfolactate + 2 NADH + 2 H+ (R09545, EC 1.1.1.308). Catalysed by sulfopropanediol 3-dehydrogenase: hisD (G6548_16730).
(2R)-3-Sulfolactate <=> 3-Sulfopyruvate. (2R)-3-Sulfolactate + NAD+ <=> 3-Sulfopyruvate + NADH + H+ (R07136, EC 1.1.1.37). Catalysed by malate dehydrogenase: mdh (G6548_04160).
